IMP biosynthesis via de novo pathway in Defluviitoga tunisiensis

Class: Purine metabolism. Proteins placed by automatic annotation (unreviewed entries).

Sub-pathway: 5-amino-1-(5-phospho-D-ribosyl)imidazole-4-carboxamide from 5-amino-1-(5-phospho-D-ribosyl)imidazole-4-carboxylate
Step 1 of 2: phosphoribosylaminoimidazolesuccinocarboxamide synthase (EC 6.3.2.6). Genes: purC (DTL3_1412, A0A0C7NLD6)
  5-amino-1-(5-phospho-D-ribosyl)imidazole-4-carboxylate + L-aspartate + ATP = (2S)-2-[5-amino-1-(5-phospho-beta-D-ribosyl)imidazole-4-carboxamido]succinate + ADP + phosphate + 2 H(+) [RHEA:22628]
Step 2 of 2: adenylosuccinate lyase (EC 4.3.2.2). Genes: purB (DTL3_0252, A0A0C7NVS0)
  (2S)-2-[5-amino-1-(5-phospho-beta-D-ribosyl)imidazole-4-carboxamido]succinate = 5-amino-1-(5-phospho-beta-D-ribosyl)imidazole-4-carboxamide + fumarate [RHEA:23920]
  N(6)-(1,2-dicarboxyethyl)-AMP = fumarate + AMP [RHEA:16853]

Sub-pathway: IMP from 5-formamido-1-(5-phospho-D-ribosyl)imidazole-4-carboxamide
Step 1 of 1: IMP cyclohydrolase (EC 3.5.4.10); phosphoribosylaminoimidazolecarboxamide formyltransferase (EC 2.1.2.3). Genes: purH (DTL3_1419, A0A0C7NZL0)
  IMP + H2O = 5-formamido-1-(5-phospho-D-ribosyl)imidazole-4-carboxamide [RHEA:18445]
  (6R)-10-formyltetrahydrofolate + 5-amino-1-(5-phospho-beta-D-ribosyl)imidazole-4-carboxamide = 5-formamido-1-(5-phospho-D-ribosyl)imidazole-4-carboxamide + (6S)-5,6,7,8-tetrahydrofolate [RHEA:22192]

Sub-pathway: N(1)-(5-phospho-D-ribosyl)glycinamide from 5-phospho-alpha-D-ribose 1-diphosphate
Step 1 of 2: amidophosphoribosyltransferase (EC 2.4.2.14). Genes: purF (DTL3_1416, A0A0C7P307)
  5-phospho-beta-D-ribosylamine + L-glutamate + diphosphate = 5-phospho-alpha-D-ribose 1-diphosphate + L-glutamine + H2O [RHEA:14905]
Step 2 of 2: phosphoribosylamine--glycine ligase (EC 6.3.4.13). Genes: purD (DTL3_1420, A0A0C7P4C6)
  5-phospho-beta-D-ribosylamine + glycine + ATP = N(1)-(5-phospho-beta-D-ribosyl)glycinamide + ADP + phosphate + H(+) [RHEA:17453]

Sub-pathway: N(2)-formyl-N(1)-(5-phospho-D-ribosyl)glycinamide from N(1)-(5-phospho-D-ribosyl)glycinamide (10-formyl THF route)
Step 1 of 1: phosphoribosylglycinamide formyltransferase 1 (EC 2.1.2.2). Genes: purN (DTL3_1418, A0A0C7NS93)
  N(1)-(5-phospho-beta-D-ribosyl)glycinamide + (6R)-10-formyltetrahydrofolate = N(2)-formyl-N(1)-(5-phospho-beta-D-ribosyl)glycinamide + (6S)-5,6,7,8-tetrahydrofolate + H(+) [RHEA:15053]

Sub-pathway: 5-amino-1-(5-phospho-D-ribosyl)imidazole from N(2)-formyl-N(1)-(5-phospho-D-ribosyl)glycinamide
Step 1 of 2: phosphoribosylformylglycinamidine synthase (EC 6.3.5.3). Genes: purL (DTL3_1415, A0A0C7P4B9)
  N(2)-formyl-N(1)-(5-phospho-beta-D-ribosyl)glycinamide + L-glutamine + ATP + H2O = 2-formamido-N(1)-(5-O-phospho-beta-D-ribosyl)acetamidine + L-glutamate + ADP + phosphate + H(+) [RHEA:17129]
Step 2 of 2: phosphoribosylformylglycinamidine cyclo-ligase (EC 6.3.3.1). Genes: purM (DTL3_1417, A0A0C7NLD8)
  2-formamido-N(1)-(5-O-phospho-beta-D-ribosyl)acetamidine + ATP = 5-amino-1-(5-phospho-beta-D-ribosyl)imidazole + ADP + phosphate + H(+) [RHEA:23032]
